Gut microbiome atlas model msp_0580: Ubiquinone and other terpenoid-quinone biosynthesis
Organism: unclassified Fusobacterium (metagenomic species pangenome msp_0580)
4 reactions.
The model file names no subsystems; reactions are grouped by the subsystem or pathway that their identifiers have in BiGG, VMH, KEGG or MetaCyc, so a group may be only a fragment of its pathway.

1. L-Tyrosine:2-oxoglutarate aminotransferase (rxn00527), EC 2.6.1.1, 2.6.1.1, 2.6.1.9, 2.6.1.5, 2.6.1.57, 2.6.1.9
   2-Oxoglutarate + L-Tyrosine ⇌ L-Glutamate + p-hydroxyphenylpyruvate  (cytosol)

2. 4-Hydroxybenzoyl-CoA hydrolase (rxn00965), EC 3.1.2.23
   H2O + 4-Hydroxybenzoyl-CoA → CoA + H+ + 4-Hydroxybenzoate  (cytosol)

3. rxn05023, EC 3.1.2.-
   H2O + 1,4-Dihydroxy-2-naphthoyl-CoA → CoA + H+ + 1-4-Dihydroxy-2-naphthoate  (cytosol)

4. 2-succinyl-6-hydroxy-2,4-cyclohexadiene-1-carboxylate synthase (rxn11703), EC 4.2.99.20
   2-Succinyl-5-enolpyruvyl-6-hydroxy-3-cyclohexene-1-carboxylate → Pyruvate + SHCHC  (cytosol)